Organism: Caballeronia humi. Proteins placed by automatic annotation (unreviewed entries).

Sub-pathway: formate from formaldehyde (H(4)MPT route)
Step 3 of 5: methenyltetrahydromethanopterin cyclohydrolase (EC 3.5.4.27). Genes: mch (AWB65_00636, A0A158F8Q3)
  5,10-methenyl-5,6,7,8-tetrahydromethanopterin + H2O = N(5)-formyl-5,6,7,8-tetrahydromethanopterin + H(+) [RHEA:19053]
Step 4 of 5: formylmethanofuran--tetrahydromethanopterin N-formyltransferase (EC 2.3.1.101). Genes: fhcD (AWB65_00613, A0A158F7K7)
  N-formylmethanofuran + 5,6,7,8-tetrahydromethanopterin + H(+) = N(5)-formyl-5,6,7,8-tetrahydromethanopterin + methanofuran [RHEA:18061]

Pathway: formaldehyde degradation (one-carbon metabolism) in Caballeronia humi.
